Organism: Populus trichocarpa
Source: PlantGSEA

Genes (1):
Potri.015G103900

Gene set: KEGG_GELATINASE_A
gelatinase A
